# Nonribosomal peptide structures - Marinilactibacillus sp. 15R
KEGG pathway marr01054
Organism: Marinilactibacillus sp. 15R (Prokaryotes > Bacteria > Bacilli > Marinilactibacillus)
Genes are placed on KEGG's reference pathway by orthology. The organism may not use every step.
Class: Metabolism > Metabolism of terpenoids and polyketides

## Genes
* BKP56_02290: aspartate racemase [K01779; EC 5.1.1.13]

## Compounds on the reference map, across all species
L-Serine; Viomycin; Bleomycin B2; Microcystin LR; Gramicidin S; Pristinamycin IA; Mycosubtilin; Tyrocidine; Fengycin; Surfactin; Lichenysin D; Iturin A; Bacillomycin D; Syringomycin; Bacitracin A; Aminomalonyl-[acp]; Colibactin
